A KEGG organism pathway
Organism: Trichormus variabilis (Prokaryotes > Bacteria > Cyanobacteriota > Trichormus)
Derived from the reference map by orthology, which does not show that the pathway is active here.

Reactions
* Acetyl phosphate <=> Acetate. ATP + Acetate <=> ADP + Acetyl phosphate (R00315, EC 2.7.2.1). Catalysed by acetate kinase: Ava_0490.
* Taurine => 5-L-Glutamyl-taurine. (5-L-Glutamyl)-peptide + Taurine <=> Peptide + 5-L-Glutamyl-taurine (R01687, EC 2.3.2.2). Catalysed by gamma-glutamyltranspeptidase / glutathione hydrolase: Ava_3091.
* L-Alanine <=> Pyruvate. L-Alanine + NAD+ + H2O <=> Pyruvate + Ammonia + NADH + H+ (R00396, EC 1.4.1.1). Catalysed by alanine dehydrogenase: Ava_0176.

Compounds on the reference map, across all species
Pyruvate; Acetyl-CoA; L-Glutamate; 2-Oxoglutarate; Acetate; L-Alanine; Acetaldehyde; Sulfite; L-Cysteine; Acetyl phosphate; Taurine; L-Cysteate; Hypotaurine; Sulfoacetaldehyde; 3-Sulfino-L-alanine; Cysteamine; Taurocyamine; N-Phosphotaurocyamine; Taurocholate; 2-Hydroxyethanesulfonate; 5-L-Glutamyl-taurine; Aminoacetaldehyde; Sulfoacetate; Sulfoacetyl-CoA

The pathway described above: Taurine and hypotaurine metabolism - Trichormus variabilis
KEGG pathway ava00430
Class: Metabolism > Metabolism of other amino acids

Related pathways
* Cysteine and methionine metabolism; Cyanoamino acid metabolism; Glutathione metabolism; Pyruvate metabolism; Sulfur metabolism
